Pathway: Brassinosteroid biosynthesis - Lolium rigidum (rigid ryegrass)
KEGG pathway lrd00905
Organism: Lolium rigidum (rigid ryegrass) (Eukaryotes > Plants > Monocots > Grass family)
Projected from a reference pathway through KEGG orthologs, so not all of it need apply to this organism.
Class: Metabolism > Metabolism of terpenoids and polyketides

Reactions
  6-Deoxotyphasterol => 6-Deoxocastasterone. 6-Deoxotyphasterol + NADPH + H+ + Oxygen <=> 6-Deoxocastasterone + NADP+ + H2O (R07474, EC 1.14.-.-). Catalysed by typhasterol/6-deoxotyphasterol 2alpha-hydroxylase: 124669345.
  6-Deoxocastasterone => 6alpha-Hydroxycastasterone. 6-Deoxocastasterone + Oxygen + [Reduced NADPH---hemoprotein reductase] <=> 6alpha-Hydroxycastasterone + H2O + [Oxidized NADPH---hemoprotein reductase] (R07450, EC 1.14.14.179). Catalysed by brassinosteroid 6-oxygenase: 124674413.
  6alpha-Hydroxycastasterone => Castasterone. 6alpha-Hydroxycastasterone + Oxygen + [Reduced NADPH---hemoprotein reductase] <=> Castasterone + 2 H2O + [Oxidized NADPH---hemoprotein reductase] (R07451, EC 1.14.14.179). Catalysed by brassinosteroid 6-oxygenase: 124674413.
  3-Dehydro-6-deoxoteasterone => 3-Dehydroteasterone. 3-Dehydro-6-deoxoteasterone + 2 Oxygen + 2 [Reduced NADPH---hemoprotein reductase] <=> 3-Dehydroteasterone + 3 H2O + 2 [Oxidized NADPH---hemoprotein reductase] (R07457, EC 1.14.14.179). Catalysed by brassinosteroid 6-oxygenase: 124674413.
  Typhasterol => Castasterone. Typhasterol + NADPH + H+ + Oxygen <=> Castasterone + NADP+ + H2O (R07470, EC 1.14.-.-). Catalysed by typhasterol/6-deoxotyphasterol 2alpha-hydroxylase: 124669345.
  Brassinolide <=> 26-Hydroxybrassinolide (R09762, EC 1.14.-.-). Catalysed by PHYB activation tagged suppressor 1: 124661305.
  Castasterone <=> 26-Hydroxycastasterone (R09761, EC 1.14.-.-). Catalysed by PHYB activation tagged suppressor 1: 124661305.
  6-Deoxoteasterone => Teasterone. 6-Deoxoteasterone + 2 Oxygen + 2 [Reduced NADPH---hemoprotein reductase] <=> Teasterone + 3 H2O + 2 [Oxidized NADPH---hemoprotein reductase] (R07455, EC 1.14.14.179). Catalysed by brassinosteroid 6-oxygenase: 124674413.
  6-Deoxotyphasterol => Typhasterol. 6-Deoxotyphasterol + 2 Oxygen + 2 [Reduced NADPH---hemoprotein reductase] <=> Typhasterol + 3 H2O + 2 [Oxidized NADPH---hemoprotein reductase] (R07458, EC 1.14.14.179). Catalysed by brassinosteroid 6-oxygenase: 124674413.
